LOC103865790 targets (part 1 of 3)
Brassica rapa, PlantRegMap

Genes with the motif in their promoter (5599):
LOC103249158, LOC103827509, LOC103827520, LOC103827523, LOC103827527, LOC103827529, LOC103827533, LOC103827543, LOC103827600, LOC103827608, LOC103827611, LOC103827614, LOC103827616, LOC103827626, LOC103827627, LOC103827633, LOC103827634, LOC103827656, LOC103827663, LOC103827676, LOC103827684, LOC103827714, LOC103827730, LOC103827735, LOC103827746,
LOC103827753, LOC103827771, LOC103827790, LOC103827794, LOC103827799, LOC103827802, LOC103827803, LOC103827810, LOC103827829, LOC103827837, LOC103827848, LOC103827851, LOC103827852, LOC103827857, LOC103827860, LOC103827900, LOC103827924, LOC103827944, LOC103827950, LOC103827954, LOC103827961, LOC103827986, LOC103827987, LOC103827991, LOC103828001,
LOC103828008, LOC103828014, LOC103828051, LOC103828059, LOC103828066, LOC103828090, LOC103828105, LOC103828107, LOC103828108, LOC103828109, LOC103828113, LOC103828120, LOC103828132, LOC103828133, LOC103828137, LOC103828142, LOC103828147, LOC103828148, LOC103828152, LOC103828167, LOC103828169, LOC103828172, LOC103828187, LOC103828188, LOC103828213,
LOC103828218, LOC103828227, LOC103828242, LOC103828254, LOC103828258, LOC103828266, LOC103828276, LOC103828284, LOC103828290, LOC103828299, LOC103828329, LOC103828337, LOC103828343, LOC103828346, LOC103828356, LOC103828365, LOC103828366, LOC103828374, LOC103828378, LOC103828391, LOC103828393, LOC103828410, LOC103828421, LOC103828426, LOC103828455,
LOC103828460, LOC103828477, LOC103828485, LOC103828500, LOC103828507, LOC103828512, LOC103828513, LOC103828545, LOC103828547, LOC103828548, LOC103828553, LOC103828555, LOC103828558, LOC103828562, LOC103828577, LOC103828585, LOC103828592, LOC103828607, LOC103828635, LOC103828649, LOC103828668, LOC103828669, LOC103828677, LOC103828690, LOC103828694,
LOC103828697, LOC103828712, LOC103828720, LOC103828721, LOC103828727, LOC103828733, LOC103828741, LOC103828782, LOC103828789, LOC103828792, LOC103828802, LOC103828814, LOC103828817, LOC103828819, LOC103828827, LOC103828831, LOC103828834, LOC103828836, LOC103828837, LOC103828838, LOC103828852, LOC103828855, LOC103828868, LOC103828873, LOC103828878,
LOC103828895, LOC103828901, LOC103828902, LOC103828909, LOC103828917, LOC103828920, LOC103828921, LOC103828928, LOC103828930, LOC103828937, LOC103828955, LOC103828972, LOC103828975, LOC103828980, LOC103828990, LOC103828995, LOC103829004, LOC103829010, LOC103829024, LOC103829025, LOC103829028, LOC103829037, LOC103829038, LOC103829046, LOC103829063,
LOC103829064, LOC103829069, LOC103829081, LOC103829085, LOC103829086, LOC103829090, LOC103829111, LOC103829112, LOC103829113, LOC103829116, LOC103829119, LOC103829121, LOC103829125, LOC103829139, LOC103829148, LOC103829151, LOC103829152, LOC103829164, LOC103829187, LOC103829196, LOC103829201, LOC103829205, LOC103829209, LOC103829211, LOC103829215,
LOC103829232, LOC103829244, LOC103829245, LOC103829254, LOC103829257, LOC103829275, LOC103829276, LOC103829277, LOC103829284, LOC103829304, LOC103829313, LOC103829314, LOC103829319, LOC103829334, LOC103829359, LOC103829362, LOC103829368, LOC103829389, LOC103829398, LOC103829424, LOC103829425, LOC103829432, LOC103829451, LOC103829455, LOC103829486,
LOC103829494, LOC103829500, LOC103829506, LOC103829517, LOC103829518, LOC103829522, LOC103829525, LOC103829527, LOC103829530, LOC103829545, LOC103829549, LOC103829554, LOC103829558, LOC103829567, LOC103829574, LOC103829586, LOC103829602, LOC103829603, LOC103829606, LOC103829609, LOC103829629, LOC103829636, LOC103829642, LOC103829648, LOC103829668,
LOC103829671, LOC103829691, LOC103829718, LOC103829733, LOC103829746, LOC103829758, LOC103829813, LOC103829814, LOC103829826, LOC103829828, LOC103829841, LOC103829852, LOC103829876, LOC103829885, LOC103829890, LOC103829899, LOC103829903, LOC103829910, LOC103829928, LOC103829929, LOC103829936, LOC103829941, LOC103829942, LOC103829960, LOC103829989,
LOC103830012, LOC103830031, LOC103830052, LOC103830064, LOC103830065, LOC103830070, LOC103830078, LOC103830079, LOC103830088, LOC103830093, LOC103830097, LOC103830102, LOC103830124, LOC103830127, LOC103830135, LOC103830141, LOC103830144, LOC103830160, LOC103830172, LOC103830175, LOC103830178, LOC103830183, LOC103830196, LOC103830197, LOC103830210,
LOC103830233, LOC103830236, LOC103830238, LOC103830248, LOC103830256, LOC103830262, LOC103830267, LOC103830270, LOC103830271, LOC103830281, LOC103830284, LOC103830295, LOC103830296, LOC103830303, LOC103830329, LOC103830343, LOC103830346, LOC103830349, LOC103830358, LOC103830367, LOC103830370, LOC103830372, LOC103830373, LOC103830379, LOC103830384,
LOC103830395, LOC103830397, LOC103830398, LOC103830399, LOC103830423, LOC103830429, LOC103830437, LOC103830445, LOC103830459, LOC103830476, LOC103830478, LOC103830492, LOC103830497, LOC103830501, LOC103830504, LOC103830510, LOC103830535, LOC103830548, LOC103830564, LOC103830577, LOC103830582, LOC103830590, LOC103830592, LOC103830593, LOC103830608,
LOC103830622, LOC103830632, LOC103830641, LOC103830654, LOC103830661, LOC103830684, LOC103830685, LOC103830690, LOC103830695, LOC103830697, LOC103830704, LOC103830707, LOC103830713, LOC103830723, LOC103830728, LOC103830753, LOC103830761, LOC103830762, LOC103830764, LOC103830766, LOC103830773, LOC103830778, LOC103830798, LOC103830800, LOC103830805,
LOC103830808, LOC103830813, LOC103830832, LOC103830834, LOC103830856, LOC103830866, LOC103830872, LOC103830879, LOC103830880, LOC103830895, LOC103830945, LOC103830973, LOC103830980, LOC103830982, LOC103830986, LOC103830987, LOC103831007, LOC103831018, LOC103831019, LOC103831034, LOC103831035, LOC103831039, LOC103831045, LOC103831053, LOC103831067,
LOC103831080, LOC103831089, LOC103831092, LOC103831094, LOC103831098, LOC103831110, LOC103831112, LOC103831113, LOC103831116, LOC103831134, LOC103831147, LOC103831150, LOC103831153, LOC103831160, LOC103831165, LOC103831188, LOC103831189, LOC103831210, LOC103831211, LOC103831212, LOC103831231, LOC103831242, LOC103831244, LOC103831287, LOC103831299,
LOC103831303, LOC103831326, LOC103831330, LOC103831331, LOC103831366, LOC103831370, LOC103831374, LOC103831393, LOC103831396, LOC103831397, LOC103831409, LOC103831411, LOC103831429, LOC103831442, LOC103831449, LOC103831452, LOC103831453, LOC103831463, LOC103831493, LOC103831500, LOC103831501, LOC103831508, LOC103831513, LOC103831514, LOC103831530,
LOC103831542, LOC103831544, LOC103831557, LOC103831559, LOC103831575, LOC103831588, LOC103831595, LOC103831601, LOC103831630, LOC103831631, LOC103831638, LOC103831639, LOC103831663, LOC103831670, LOC103831683, LOC103831688, LOC103831693, LOC103831694, LOC103831697, LOC103831720, LOC103831726, LOC103831733, LOC103831737, LOC103831756, LOC103831764,
LOC103831780, LOC103831784, LOC103831788, LOC103831793, LOC103831803, LOC103831810, LOC103831825, LOC103831834, LOC103831847, LOC103831863, LOC103831867, LOC103831868, LOC103831877, LOC103831878, LOC103831880, LOC103831881, LOC103831890, LOC103831899, LOC103831910, LOC103831912, LOC103831914, LOC103831920, LOC103831939, LOC103831943, LOC103831950,
LOC103831954, LOC103831956, LOC103831961, LOC103831978, LOC103831993, LOC103832004, LOC103832013, LOC103832015, LOC103832016, LOC103832026, LOC103832042, LOC103832043, LOC103832059, LOC103832060, LOC103832088, LOC103832092, LOC103832118, LOC103832148, LOC103832165, LOC103832170, LOC103832177, LOC103832181, LOC103832185, LOC103832216, LOC103832217,
LOC103832225, LOC103832226, LOC103832231, LOC103832232, LOC103832234, LOC103832242, LOC103832254, LOC103832258, LOC103832262, LOC103832267, LOC103832270, LOC103832276, LOC103832277, LOC103832299, LOC103832342, LOC103832347, LOC103832353, LOC103832354, LOC103832365, LOC103832366, LOC103832375, LOC103832379, LOC103832383, LOC103832392, LOC103832393,
LOC103832397, LOC103832398, LOC103832425, LOC103832432, LOC103832434, LOC103832441, LOC103832446, LOC103832447, LOC103832455, LOC103832457, LOC103832461, LOC103832466, LOC103832474, LOC103832480, LOC103832494, LOC103832497, LOC103832504, LOC103832509, LOC103832511, LOC103832521, LOC103832527, LOC103832549, LOC103832552, LOC103832556, LOC103832557,
LOC103832559, LOC103832570, LOC103832579, LOC103832591, LOC103832610, LOC103832623, LOC103832626, LOC103832639, LOC103832656, LOC103832690, LOC103832711, LOC103832712, LOC103832713, LOC103832721, LOC103832723, LOC103832734, LOC103832747, LOC103832762, LOC103832766, LOC103832767, LOC103832768, LOC103832772, LOC103832776, LOC103832789, LOC103832805,
LOC103832810, LOC103832815, LOC103832820, LOC103832828, LOC103832835, LOC103832837, LOC103832839, LOC103832873, LOC103832876, LOC103832884, LOC103832915, LOC103832918, LOC103832928, LOC103832929, LOC103832943, LOC103832947, LOC103832949, LOC103832950, LOC103832954, LOC103832970, LOC103833005, LOC103833016, LOC103833031, LOC103833050, LOC103833061,
LOC103833076, LOC103833082, LOC103833088, LOC103833089, LOC103833092, LOC103833093, LOC103833094, LOC103833109, LOC103833110, LOC103833145, LOC103833151, LOC103833161, LOC103833166, LOC103833167, LOC103833168, LOC103833171, LOC103833187, LOC103833190, LOC103833194, LOC103833196, LOC103833203, LOC103833216, LOC103833218, LOC103833222, LOC103833267,
LOC103833268, LOC103833282, LOC103833286, LOC103833288, LOC103833290, LOC103833291, LOC103833299, LOC103833302, LOC103833311, LOC103833316, LOC103833332, LOC103833339, LOC103833356, LOC103833359, LOC103833361, LOC103833376, LOC103833380, LOC103833388, LOC103833392, LOC103833399, LOC103833400, LOC103833401, LOC103833405, LOC103833411, LOC103833420,
LOC103833431, LOC103833433, LOC103833435, LOC103833450, LOC103833451, LOC103833470, LOC103833482, LOC103833484, LOC103833488, LOC103833489, LOC103833503, LOC103833506, LOC103833522, LOC103833529, LOC103833541, LOC103833543, LOC103833566, LOC103833577, LOC103833578, LOC103833595, LOC103833599, LOC103833616, LOC103833627, LOC103833641, LOC103833648,
LOC103833666, LOC103833675, LOC103833677, LOC103833679, LOC103833681, LOC103833684, LOC103833693, LOC103833699, LOC103833712, LOC103833717, LOC103833726, LOC103833728, LOC103833739, LOC103833745, LOC103833751, LOC103833770, LOC103833782, LOC103833783, LOC103833784, LOC103833789, LOC103833813, LOC103833827, LOC103833828, LOC103833834, LOC103833848,
LOC103833875, LOC103833886, LOC103833891, LOC103833896, LOC103833903, LOC103833938, LOC103833941, LOC103833942, LOC103833946, LOC103833973, LOC103833979, LOC103833987, LOC103833989, LOC103834009, LOC103834020, LOC103834029, LOC103834031, LOC103834041, LOC103834047, LOC103834062, LOC103834075, LOC103834101, LOC103834109, LOC103834111, LOC103834112,
LOC103834116, LOC103834117, LOC103834121, LOC103834128, LOC103834134, LOC103834135, LOC103834139, LOC103834142, LOC103834152, LOC103834156, LOC103834183, LOC103834191, LOC103834192, LOC103834203, LOC103834204, LOC103834206, LOC103834207, LOC103834208, LOC103834220, LOC103834253, LOC103834290, LOC103834291, LOC103834299, LOC103834312, LOC103834321,
LOC103834329, LOC103834331, LOC103834332, LOC103834335, LOC103834366, LOC103834388, LOC103834394, LOC103834426, LOC103834428, LOC103834439, LOC103834440, LOC103834441, LOC103834447, LOC103834464, LOC103834474, LOC103834475, LOC103834476, LOC103834477, LOC103834496, LOC103834501, LOC103834505, LOC103834506, LOC103834509, LOC103834517, LOC103834523,
LOC103834524, LOC103834526, LOC103834528, LOC103834532, LOC103834533, LOC103834547, LOC103834556, LOC103834564, LOC103834582, LOC103834589, LOC103834620, LOC103834622, LOC103834625, LOC103834640, LOC103834649, LOC103834650, LOC103834661, LOC103834672, LOC103834685, LOC103834686, LOC103834696, LOC103834700, LOC103834721, LOC103834743, LOC103834748,
LOC103834750, LOC103834752, LOC103834759, LOC103834778, LOC103834790, LOC103834791, LOC103834797, LOC103834821, LOC103834824, LOC103834833, LOC103834834, LOC103834843, LOC103834853, LOC103834858, LOC103834865, LOC103834873, LOC103834876, LOC103834884, LOC103834885, LOC103834896, LOC103834902, LOC103834926, LOC103834934, LOC103834935, LOC103834943,
LOC103834945, LOC103834960, LOC103834981, LOC103834986, LOC103835005, LOC103835013, LOC103835029, LOC103835045, LOC103835057, LOC103835072, LOC103835091, LOC103835093, LOC103835101, LOC103835105, LOC103835112, LOC103835118, LOC103835119, LOC103835131, LOC103835133, LOC103835139, LOC103835146, LOC103835147, LOC103835148, LOC103835154, LOC103835155,
LOC103835176, LOC103835177, LOC103835179, LOC103835182, LOC103835184, LOC103835204, LOC103835208, LOC103835209, LOC103835235, LOC103835240, LOC103835242, LOC103835244, LOC103835252, LOC103835256, LOC103835258, LOC103835279, LOC103835288, LOC103835301, LOC103835303, LOC103835304, LOC103835315, LOC103835322, LOC103835326, LOC103835363, LOC103835372,
LOC103835373, LOC103835381, LOC103835390, LOC103835395, LOC103835398, LOC103835408, LOC103835436, LOC103835444, LOC103835448, LOC103835450, LOC103835452, LOC103835453, LOC103835470, LOC103835474, LOC103835476, LOC103835478, LOC103835480, LOC103835485, LOC103835490, LOC103835491, LOC103835492, LOC103835501, LOC103835509, LOC103835510, LOC103835524,
LOC103835525, LOC103835526, LOC103835543, LOC103835545, LOC103835558, LOC103835566, LOC103835569, LOC103835572, LOC103835588, LOC103835594, LOC103835618, LOC103835629, LOC103835646, LOC103835652, LOC103835666, LOC103835706, LOC103835739, LOC103835740, LOC103835768, LOC103835771, LOC103835781, LOC103835793, LOC103835796, LOC103835800, LOC103835821,
LOC103835831, LOC103835855, LOC103835861, LOC103835868, LOC103835871, LOC103835874, LOC103835892, LOC103835896, LOC103835904, LOC103835917, LOC103835923, LOC103835935, LOC103835951, LOC103835965, LOC103835967, LOC103836005, LOC103836013, LOC103836021, LOC103836023, LOC103836025, LOC103836028, LOC103836036, LOC103836037, LOC103836038, LOC103836044,
LOC103836045, LOC103836051, LOC103836054, LOC103836060, LOC103836071, LOC103836089, LOC103836092, LOC103836137, LOC103836138, LOC103836140, LOC103836154, LOC103836163, LOC103836167, LOC103836177, LOC103836190, LOC103836198, LOC103836204, LOC103836205, LOC103836216, LOC103836261, LOC103836274, LOC103836282, LOC103836284, LOC103836291, LOC103836297,
LOC103836321, LOC103836346, LOC103836357, LOC103836358, LOC103836367, LOC103836371, LOC103836387, LOC103836394, LOC103836403, LOC103836416, LOC103836418, LOC103836432, LOC103836440, LOC103836455, LOC103836490, LOC103836494, LOC103836496, LOC103836498, LOC103836506, LOC103836508, LOC103836512, LOC103836513, LOC103836514, LOC103836533, LOC103836537,
LOC103836556, LOC103836559, LOC103836565, LOC103836592, LOC103836596, LOC103836599, LOC103836606, LOC103836609, LOC103836630, LOC103836634, LOC103836636, LOC103836638, LOC103836645, LOC103836659, LOC103836669, LOC103836678, LOC103836686, LOC103836697, LOC103836701, LOC103836703, LOC103836714, LOC103836729, LOC103836739, LOC103836756, LOC103836786,
LOC103836789, LOC103836806, LOC103836815, LOC103836818, LOC103836825, LOC103836832, LOC103836834, LOC103836842, LOC103836853, LOC103836855, LOC103836864, LOC103836870, LOC103836876, LOC103836878, LOC103836883, LOC103836890, LOC103836892, LOC103836895, LOC103836897, LOC103836944, LOC103836945, LOC103836951, LOC103836952, LOC103836953, LOC103836960,
LOC103836977, LOC103836982, LOC103836983, LOC103836990, LOC103836991, LOC103836994, LOC103837014, LOC103837031, LOC103837061, LOC103837062, LOC103837076, LOC103837090, LOC103837106, LOC103837111, LOC103837117, LOC103837122, LOC103837128, LOC103837129, LOC103837134, LOC103837142, LOC103837167, LOC103837168, LOC103837169, LOC103837180, LOC103837186,
LOC103837187, LOC103837189, LOC103837194, LOC103837205, LOC103837217, LOC103837219, LOC103837226, LOC103837231, LOC103837238, LOC103837259, LOC103837266, LOC103837277, LOC103837282, LOC103837301, LOC103837310, LOC103837320, LOC103837321, LOC103837324, LOC103837334, LOC103837342, LOC103837343, LOC103837344, LOC103837360, LOC103837364, LOC103837365,
LOC103837369, LOC103837370, LOC103837377, LOC103837399, LOC103837405, LOC103837413, LOC103837434, LOC103837442, LOC103837444, LOC103837445, LOC103837477, LOC103837482, LOC103837486, LOC103837488, LOC103837503, LOC103837509, LOC103837512, LOC103837518, LOC103837525, LOC103837540, LOC103837557, LOC103837571, LOC103837583, LOC103837593, LOC103837597,
LOC103837606, LOC103837610, LOC103837625, LOC103837638, LOC103837654, LOC103837656, LOC103837657, LOC103837669, LOC103837670, LOC103837672, LOC103837677, LOC103837692, LOC103837704, LOC103837709, LOC103837711, LOC103837717, LOC103837725, LOC103837734, LOC103837736, LOC103837741, LOC103837742, LOC103837749, LOC103837755, LOC103837760, LOC103837776,
LOC103837806, LOC103837818, LOC103837839, LOC103837844, LOC103837868, LOC103837871, LOC103837895, LOC103837905, LOC103837907, LOC103837908, LOC103837923, LOC103837924, LOC103837929, LOC103837936, LOC103837941, LOC103837950, LOC103837956, LOC103837958, LOC103837961, LOC103837981, LOC103838005, LOC103838020, LOC103838039, LOC103838043, LOC103838059,
LOC103838069, LOC103838070, LOC103838072, LOC103838077, LOC103838079, LOC103838090, LOC103838095, LOC103838099, LOC103838116, LOC103838120, LOC103838125, LOC103838138, LOC103838144, LOC103838156, LOC103838170, LOC103838176, LOC103838203, LOC103838204, LOC103838210, LOC103838212, LOC103838222, LOC103838227, LOC103838228, LOC103838238, LOC103838240,
LOC103838256, LOC103838257, LOC103838282, LOC103838288, LOC103838294, LOC103838295, LOC103838305, LOC103838334, LOC103838335, LOC103838340, LOC103838362, LOC103838394, LOC103838412, LOC103838439, LOC103838459, LOC103838482, LOC103838486, LOC103838487, LOC103838490, LOC103838499, LOC103838501, LOC103838502, LOC103838518, LOC103838530, LOC103838534,
LOC103838537, LOC103838559, LOC103838562, LOC103838606, LOC103838620, LOC103838624, LOC103838638, LOC103838652, LOC103838669, LOC103838684, LOC103838686, LOC103838691, LOC103838714, LOC103838718, LOC103838743, LOC103838744, LOC103838755, LOC103838767, LOC103838776, LOC103838786, LOC103838809, LOC103838812, LOC103838813, LOC103838816, LOC103838821,
LOC103838856, LOC103838860, LOC103838863, LOC103838866, LOC103838893, LOC103838896, LOC103838908, LOC103838936, LOC103838946, LOC103838947, LOC103838956, LOC103838963, LOC103839010, LOC103839021, LOC103839029, LOC103839030, LOC103839040, LOC103839046, LOC103839051, LOC103839067, LOC103839068, LOC103839096, LOC103839105, LOC103839107, LOC103839127,
LOC103839145, LOC103839153, LOC103839154, LOC103839155, LOC103839174, LOC103839189, LOC103839194, LOC103839198, LOC103839201, LOC103839202, LOC103839215, LOC103839239, LOC103839241, LOC103839260, LOC103839263, LOC103839301, LOC103839312, LOC103839313, LOC103839324, LOC103839325, LOC103839353, LOC103839370, LOC103839387, LOC103839396, LOC103839400,
LOC103839428, LOC103839436, LOC103839449, LOC103839458, LOC103839464, LOC103839468, LOC103839489, LOC103839491, LOC103839501, LOC103839511, LOC103839512, LOC103839520, LOC103839532, LOC103839537, LOC103839551, LOC103839555, LOC103839590, LOC103839598, LOC103839604, LOC103839619, LOC103839622, LOC103839643, LOC103839659, LOC103839661, LOC103839669,
LOC103839671, LOC103839677, LOC103839679, LOC103839695, LOC103839696, LOC103839699, LOC103839702, LOC103839709, LOC103839710, LOC103839713, LOC103839717, LOC103839718, LOC103839722, LOC103839733, LOC103839735, LOC103839746, LOC103839760, LOC103839762, LOC103839763, LOC103839768, LOC103839770, LOC103839780, LOC103839813, LOC103839815, LOC103839821,
LOC103839870, LOC103839882, LOC103839892, LOC103839903, LOC103839915, LOC103839924, LOC103839928, LOC103839934, LOC103839946, LOC103839949, LOC103839958, LOC103839973, LOC103840005, LOC103840013, LOC103840023, LOC103840029, LOC103840033, LOC103840034, LOC103840039, LOC103840041, LOC103840043, LOC103840066, LOC103840067, LOC103840074, LOC103840076,
LOC103840093, LOC103840119, LOC103840154, LOC103840155, LOC103840165, LOC103840168, LOC103840171, LOC103840174, LOC103840179, LOC103840181, LOC103840190, LOC103840210, LOC103840211, LOC103840224, LOC103840226, LOC103840236, LOC103840237, LOC103840244, LOC103840245, LOC103840255, LOC103840275, LOC103840282, LOC103840283, LOC103840316, LOC103840335,
LOC103840340, LOC103840342, LOC103840373, LOC103840382, LOC103840391, LOC103840397, LOC103840406, LOC103840428, LOC103840431, LOC103840442, LOC103840449, LOC103840451, LOC103840453, LOC103840487, LOC103840488, LOC103840489, LOC103840490, LOC103840507, LOC103840509, LOC103840525, LOC103840535, LOC103840553, LOC103840569, LOC103840580, LOC103840585,
LOC103840607, LOC103840608, LOC103840617, LOC103840623, LOC103840645, LOC103840646, LOC103840654, LOC103840670, LOC103840671, LOC103840676, LOC103840678, LOC103840688, LOC103840691, LOC103840697, LOC103840709, LOC103840718, LOC103840721, LOC103840729, LOC103840743, LOC103840757, LOC103840758, LOC103840772, LOC103840782, LOC103840796, LOC103840802,
LOC103840805, LOC103840809, LOC103840828, LOC103840834, LOC103840835, LOC103840841, LOC103840845, LOC103840891, LOC103840895, LOC103840900, LOC103840906, LOC103840922, LOC103840935, LOC103840945, LOC103840963, LOC103840970, LOC103840971, LOC103840977, LOC103840978, LOC103841017, LOC103841048, LOC103841052, LOC103841057, LOC103841058, LOC103841059,
LOC103841060, LOC103841086, LOC103841092, LOC103841101, LOC103841103, LOC103841104, LOC103841116, LOC103841121, LOC103841125, LOC103841129, LOC103841131, LOC103841148, LOC103841150, LOC103841157, LOC103841159, LOC103841160, LOC103841161, LOC103841163, LOC103841170, LOC103841174, LOC103841176, LOC103841194, LOC103841216, LOC103841225, LOC103841233,
LOC103841235, LOC103841236, LOC103841246, LOC103841248, LOC103841283, LOC103841284, LOC103841285, LOC103841286, LOC103841287, LOC103841288, LOC103841294, LOC103841311, LOC103841319, LOC103841334, LOC103841336, LOC103841338, LOC103841346, LOC103841367, LOC103841377, LOC103841379, LOC103841396, LOC103841405, LOC103841409, LOC103841415, LOC103841421,
LOC103841426, LOC103841437, LOC103841452, LOC103841462, LOC103841465, LOC103841469, LOC103841500, LOC103841505, LOC103841515, LOC103841516, LOC103841528, LOC103841529, LOC103841540, LOC103841550, LOC103841551, LOC103841554, LOC103841555, LOC103841557, LOC103841572, LOC103841579, LOC103841599, LOC103841631, LOC103841636, LOC103841646, LOC103841649,
LOC103841652, LOC103841656, LOC103841661, LOC103841675, LOC103841684, LOC103841693, LOC103841694, LOC103841699, LOC103841705, LOC103841707, LOC103841713, LOC103841718, LOC103841722, LOC103841727, LOC103841749, LOC103841764, LOC103841765, LOC103841784, LOC103841797, LOC103841801, LOC103841818, LOC103841840, LOC103841842, LOC103841843, LOC103841853,
LOC103841855, LOC103841858, LOC103841891, LOC103841897, LOC103841903, LOC103841904, LOC103841912, LOC103841916, LOC103841919, LOC103841921, LOC103841925, LOC103841927, LOC103841928, LOC103841929, LOC103841960, LOC103841977, LOC103841979, LOC103841992, LOC103841995, LOC103841998, LOC103842015, LOC103842037, LOC103842040, LOC103842045, LOC103842048,
LOC103842049, LOC103842050, LOC103842054, LOC103842056, LOC103842057, LOC103842058, LOC103842060, LOC103842067, LOC103842068, LOC103842074, LOC103842079, LOC103842082, LOC103842090, LOC103842092, LOC103842098, LOC103842112, LOC103842116, LOC103842117, LOC103842122, LOC103842126, LOC103842129, LOC103842133, LOC103842140, LOC103842144, LOC103842157,
LOC103842166, LOC103842167, LOC103842175, LOC103842177, LOC103842178, LOC103842183, LOC103842188, LOC103842190, LOC103842199, LOC103842205, LOC103842207, LOC103842208, LOC103842212, LOC103842234, LOC103842236, LOC103842244, LOC103842249, LOC103842251, LOC103842255, LOC103842257, LOC103842273, LOC103842276, LOC103842277, LOC103842278, LOC103842281,
LOC103842282, LOC103842288, LOC103842290, LOC103842295, LOC103842298, LOC103842303, LOC103842306, LOC103842314, LOC103842315, LOC103842319, LOC103842323, LOC103842338, LOC103842355, LOC103842361, LOC103842364, LOC103842374, LOC103842407, LOC103842408, LOC103842430, LOC103842440, LOC103842446, LOC103842471, LOC103842487, LOC103842497, LOC103842498,
LOC103842499, LOC103842514, LOC103842525, LOC103842533, LOC103842537, LOC103842541, LOC103842581, LOC103842583, LOC103842584, LOC103842588, LOC103842625, LOC103842628, LOC103842640, LOC103842641, LOC103842644, LOC103842653, LOC103842676, LOC103842681, LOC103842685, LOC103842686, LOC103842689, LOC103842690, LOC103842692, LOC103842709, LOC103842718,
LOC103842740, LOC103842744, LOC103842745, LOC103842749, LOC103842757, LOC103842759, LOC103842762, LOC103842765, LOC103842774, LOC103842777, LOC103842782, LOC103842785, LOC103842789, LOC103842791, LOC103842792, LOC103842846, LOC103842855, LOC103842862, LOC103842865, LOC103842872, LOC103842879, LOC103842881, LOC103842899, LOC103842904, LOC103842906,
LOC103842928, LOC103842939, LOC103842946, LOC103842952, LOC103842981, LOC103842984, LOC103842990, LOC103842991, LOC103842992, LOC103843008, LOC103843016, LOC103843064, LOC103843083, LOC103843086, LOC103843100, LOC103843113, LOC103843137, LOC103843142, LOC103843146, LOC103843155, LOC103843163, LOC103843172, LOC103843177, LOC103843180, LOC103843190,
LOC103843220, LOC103843235, LOC103843237, LOC103843266, LOC103843274, LOC103843275, LOC103843282, LOC103843329, LOC103843330, LOC103843332, LOC103843343, LOC103843356, LOC103843403, LOC103843424, LOC103843432, LOC103843434, LOC103843447, LOC103843448, LOC103843454, LOC103843463, LOC103843464, LOC103843468, LOC103843474, LOC103843488, LOC103843496,
LOC103843497, LOC103843500, LOC103843509, LOC103843512, LOC103843515, LOC103843518, LOC103843519, LOC103843522, LOC103843533, LOC103843534, LOC103843535, LOC103843537, LOC103843545, LOC103843548, LOC103843550, LOC103843553, LOC103843560, LOC103843561, LOC103843588, LOC103843589, LOC103843591, LOC103843593, LOC103843594, LOC103843596, LOC103843606,
LOC103843607, LOC103843612, LOC103843617, LOC103843629, LOC103843635, LOC103843638, LOC103843643, LOC103843645, LOC103843648, LOC103843649, LOC103843654, LOC103843670, LOC103843671, LOC103843672, LOC103843674, LOC103843679, LOC103843681, LOC103843691, LOC103843692, LOC103843707, LOC103843720, LOC103843721, LOC103843738, LOC103843752, LOC103843760,
LOC103843765, LOC103843775, LOC103843781, LOC103843786, LOC103843789, LOC103843805, LOC103843811, LOC103843814, LOC103843815, LOC103843816, LOC103843818, LOC103843819, LOC103843827, LOC103843828, LOC103843842, LOC103843847, LOC103843854, LOC103843860, LOC103843862, LOC103843866, LOC103843885, LOC103843887, LOC103843890, LOC103843891, LOC103843894
